# One carbon pool by folate - Leadbettera azotonutricia
KEGG pathway taz00670
Organism: Leadbettera azotonutricia (Prokaryotes > Bacteria > Spirochaetota > Leadbettera)
The steps and any description are KEGG's general ones. This genome's genes are matched to them by orthology.
Class: Metabolism > Metabolism of cofactors and vitamins

## C1-unit interconversion, prokaryotes (module M00140, complete in this genome)
1) Tetrahydrofolate <=> 5,10-Methylenetetrahydrofolate. 5,10-Methylenetetrahydrofolate + Glycine + H2O <=> Tetrahydrofolate + L-Serine (R00945, EC 2.1.2.1). Catalysed by glycine hydroxymethyltransferase: glyA (TREAZ_2040).
2) 5,10-Methylenetetrahydrofolate <=> 5,10-Methenyltetrahydrofolate. 5,10-Methylenetetrahydrofolate + NADP+ <=> 5,10-Methenyltetrahydrofolate + NADPH (R01220, EC 1.5.1.5). Catalysed by methylenetetrahydrofolate dehydrogenase (NADP+) / methenyltetrahydrofolate cyclohydrolase: TREAZ_3328.
3) 5,10-Methenyltetrahydrofolate <=> 10-Formyltetrahydrofolate. 5,10-Methenyltetrahydrofolate + H2O <=> 10-Formyltetrahydrofolate + H+ (R01655, EC 3.5.4.9). Catalysed by methylenetetrahydrofolate dehydrogenase (NADP+) / methenyltetrahydrofolate cyclohydrolase: TREAZ_3328.
4) 10-Formyltetrahydrofolate <=> Tetrahydrofolate. Tetrahydrofolate + Formate + ATP <=> ADP + Orthophosphate + 10-Formyltetrahydrofolate (R00943, EC 6.3.4.3). Catalysed by formate--tetrahydrofolate ligase: fhs (TREAZ_1389).

## Further reactions
  L-Methionine => S-Adenosyl-L-methionine. Orthophosphate + Diphosphate + S-Adenosyl-L-methionine <=> ATP + L-Methionine + H2O (R00177, EC 2.5.1.6). Catalysed by S-adenosylmethionine synthetase: metK_2 (TREAZ_1726), metK_1 (TREAZ_2180).
  5-Methyltetrahydrofolate <=> Tetrahydrofolate. 5-Methyltetrahydrofolate + L-Homocysteine <=> Tetrahydrofolate + L-Methionine (R00946, EC 2.1.1.13). Catalysed by 5-methyltetrahydrofolate--homocysteine methyltransferase: TREAZ_2517.
  Tetrahydrofolate <=> 5,10-Methylenetetrahydrofolate. [Protein]-S8-aminomethyldihydrolipoyllysine + Tetrahydrofolate <=> Dihydrolipoylprotein + 5,10-Methylenetetrahydrofolate + Ammonia (R04125, EC 2.1.2.10). Catalysed by glycine cleavage system T protein (aminomethyltransferase): gcvT (TREAZ_2949).
  5,10-Methylenetetrahydrofolate <=> Dihydrofolate. dUMP + 5,10-Methylenetetrahydrofolate <=> Dihydrofolate + dTMP (R02101, EC 2.1.1.45). Catalysed by thymidylate synthase: thyA (TREAZ_2832).
  5,10-Methylenetetrahydrofolate <=> Tetrahydrofolate. 5,10-Methylenetetrahydrofolate + dUMP + NADPH + H+ <=> Tetrahydrofolate + dTMP + NADP+ (R06613, EC 2.1.1.148). Catalysed by thymidylate synthase (FAD): thyX (TREAZ_1782).
  5,10-Methenyltetrahydrofolate => Folinic acid. Folinic acid <=> 5,10-Methenyltetrahydrofolate + H2O (R02300, EC 2.1.2.10). Catalysed by glycine cleavage system T protein (aminomethyltransferase): gcvT.
  Folinic acid => 5,10-Methenyltetrahydrofolate. ATP + Folinic acid + H+ <=> ADP + Orthophosphate + 5,10-Methenyltetrahydrofolate (R02301, EC 6.3.3.2). Catalysed by 5-formyltetrahydrofolate cyclo-ligase: TREAZ_3091.
  5,10-Methenyltetrahydrofolate => Tetrahydrofolate. 5'-Phosphoribosylglycinamide + 5,10-Methenyltetrahydrofolate + H2O <=> 5'-Phosphoribosyl-N-formylglycinamide + Tetrahydrofolate (R04326, EC 2.1.2.2). Catalysed by phosphoribosylglycinamide formyltransferase 1: purN (TREAZ_2543).
  10-Formyltetrahydrofolate <=> Tetrahydrofolate. 10-Formyltetrahydrofolate + 5'-Phosphoribosylglycinamide <=> Tetrahydrofolate + 5'-Phosphoribosyl-N-formylglycinamide (R04325, EC 2.1.2.2). Catalysed by phosphoribosylglycinamide formyltransferase 1: purN.
  10-Formyltetrahydrofolate <=> Tetrahydrofolate. 10-Formyltetrahydrofolate + 1-(5'-Phosphoribosyl)-5-amino-4-imidazolecarboxamide <=> Tetrahydrofolate + 1-(5'-Phosphoribosyl)-5-formamido-4-imidazolecarboxamide (R04560, EC 2.1.2.3). Catalysed by phosphoribosylaminoimidazolecarboxamide formyltransferase / IMP cyclohydrolase: purH (TREAZ_2542).

## Other genes on the map
  TREAZ_2947: glycine dehydrogenase (decarboxylating) [K00282; EC 1.4.4.2]
  TREAZ_2946: glycine dehydrogenase (decarboxylating) [K00283; EC 1.4.4.2]
  lpdA (TREAZ_3438): dihydrolipoyl dehydrogenase [K00382; EC 1.8.1.4]
  gcvH (TREAZ_2948): glycine cleavage system H protein [K02437]

## Modules complete in this genome
  C1-unit interconversion, prokaryotes (M00140)
  Glycine cleavage system (M00621)
